One subsystem of AGORA2 Pediococcus acidilactici ERR2221292, a genome-scale metabolic model of Pediococcus acidilactici ERR2221292, version 2.01: 13 reactions and 18 genes.
Reactions are grouped by the subsystem they have in other AGORA2 strains.

1. N-Acetylneuraminate lyase, EC 4.1.3.3
   N-acetylneuraminate -> N-acetyl-D-mannosamine + Pyruvate  (cytoplasm)
   Genes: ERR2221292.contigs.RAST.CDS.133 or ERR2221292.contigs.RAST.CDS.1948 or ERR2221292.contigs.RAST.CDS.132

2. N-Acetyl-D-Mannosamine Kinase, EC 2.7.1.60
   N-acetyl-D-mannosamine + ATP -> N-acetyl-D-mannosamine 6-phosphate(2-) + ADP + proton  (cytoplasm)
   Genes: ERR2221292.contigs.RAST.CDS.1894 or ERR2221292.contigs.RAST.CDS.1951

3. N-acetylmannosamine 6-phosphate epimerase, EC 5.1.3.9
   N-acetyl-D-mannosamine 6-phosphate(2-) <-> N-acetyl-D-glucosamine 6-phosphate(2-)  (cytoplasm)
   Genes: ERR2221292.contigs.RAST.CDS.1952

4. N-Acetylglucosamine-6-Phosphate Deacetylase, EC 3.5.1.25
   N-acetyl-D-glucosamine 6-phosphate(2-) + Water -> Acetate + D-Glucosamine 6-phosphate  (cytoplasm)
   Genes: ERR2221292.contigs.RAST.CDS.1198 or ERR2221292.contigs.RAST.CDS.639

5. Glucosamine-6-Phosphate Deaminase, EC 3.5.99.6
   D-Glucosamine 6-phosphate + Water -> D-Fructose 6-phosphate + Ammonium  (cytoplasm)
   Genes: ERR2221292.contigs.RAST.CDS.756

6. Glutamine-Fructose-6-Phosphate Transaminase, EC 2.6.1.16
   D-Fructose 6-phosphate + L-glutamine -> D-Glucosamine 6-phosphate + L-glutamate  (cytoplasm)
   Genes: ERR2221292.contigs.RAST.CDS.925 or ERR2221292.contigs.RAST.CDS.915

7. UDP-N-acetyl-D-glucosamine 2-epimerase (Hydrolysis), EC 3.2.1.183, 5.1.3.14, 5.1.3.7
   Water + UDP-N-acetyl-alpha-D-glucosamine(2-) <-> N-acetyl-D-mannosamine + proton + UDP  (cytoplasm)
   Genes: ERR2221292.contigs.RAST.CDS.1248

8. UDP-N-Acetylglucosamine Diphosphorylase, EC 2.7.7.23
   N-Acetyl-D-glucosamine 1-phosphate + proton + UTP -> Diphosphate + UDP-N-acetyl-alpha-D-glucosamine(2-)  (cytoplasm)
   Genes: ERR2221292.contigs.RAST.CDS.691 and ERR2221292.contigs.RAST.CDS.691

9. UDP-N-acetylglucosamine 2-epimerase, EC 5.1.3.14
   UDP-N-acetyl-alpha-D-glucosamine(2-) <-> UDP-N-acetyl-D-mannosamine  (cytoplasm)
   Genes: ERR2221292.contigs.RAST.CDS.1248

10. beta-1,4-N-acetylmannosaminyltransferase, EC 2.4.1.187
   UDP-N-acetyl-D-mannosamine + Undecaprenyl diphospho N-acetyl-glucosamine <-> N-Acetyl-beta-D-mannosaminyl-1,4-N-acetyl-D- glucosaminyldiphosphoundecaprenol + proton + UDP  (cytoplasm)
   Genes: ERR2221292.contigs.RAST.CDS.637

11. UDP-N-Acetylglucosamine 4-Epimerase, EC 5.1.3.7
   UDP-N-acetyl-alpha-D-glucosamine(2-) <-> UDP-N-acetyl-D-galactosamine(2-)  (cytoplasm)
   Genes: ERR2221292.contigs.RAST.CDS.578 or ERR2221292.contigs.RAST.CDS.1858

12. UDP-N-acetylglucosamine 1-carboxyvinyltransferase (EC 2.5.1.7)
   Phosphoenolpyruvate + UDP-N-acetyl-alpha-D-glucosamine(2-) <-> hydrogenphosphate + UDP-N-acetyl-3-O-(1-carboxyvinyl)-D-glucosamine  (cytoplasm)
   Genes: ERR2221292.contigs.RAST.CDS.996

13. UDPgalactopyranose mutase, EC 5.4.99.9
   UDP-D-galactose(2-) -> UDP-D-galacto-1,4-furanose  (cytoplasm)
   Genes: ERR2221292.contigs.RAST.CDS.95

Genes: ERR2221292.contigs.RAST.CDS.133, ERR2221292.contigs.RAST.CDS.1948, ERR2221292.contigs.RAST.CDS.132, ERR2221292.contigs.RAST.CDS.1198, ERR2221292.contigs.RAST.CDS.639, ERR2221292.contigs.RAST.CDS.1952, ERR2221292.contigs.RAST.CDS.1894, ERR2221292.contigs.RAST.CDS.1951, ERR2221292.contigs.RAST.CDS.756, ERR2221292.contigs.RAST.CDS.925, ERR2221292.contigs.RAST.CDS.915, ERR2221292.contigs.RAST.CDS.637, ERR2221292.contigs.RAST.CDS.1248, ERR2221292.contigs.RAST.CDS.578, ERR2221292.contigs.RAST.CDS.1858, ERR2221292.contigs.RAST.CDS.996, ERR2221292.contigs.RAST.CDS.691, ERR2221292.contigs.RAST.CDS.95

Subsystem: Aminosugar metabolism